Target: hsa-miR-23b-3p
Organism: Homo sapiens
Evidence: text mining, prediction, high-throughput screens or automatic expansion of pathway diagrams; not curated as such by hand
Identifier: MIMAT0000418

Text-mined or predicted regulation:
Transcription factors without a cited paper, each regulates transcription of hsa-miR-23b-3p: ESR1 [ENCODE]